A KEGG organism pathway
Organism: Zhongshania aliphaticivorans (Prokaryotes > Bacteria > other Gammaproteobacteria > Zhongshania)
The steps and any description are KEGG's general ones. This genome's genes are matched to them by orthology.
Only part of this genome's gene assignments is listed here.

Reaction sequence 1
Step 1: L-Aspartate => 4-Phospho-L-aspartate. ATP + L-Aspartate <=> ADP + 4-Phospho-L-aspartate (R00480, EC 2.7.2.4). Catalysed by aspartate kinase: AZF00_00240, AZF00_06335.
Step 2: 4-Phospho-L-aspartate => L-Aspartate 4-semialdehyde. L-Aspartate 4-semialdehyde + Orthophosphate + NADP+ <=> 4-Phospho-L-aspartate + NADPH + H+ (R02291, EC 1.2.1.11). Catalysed by aspartate-semialdehyde dehydrogenase: AZF00_10545, AZF00_10550.
Step 3: L-Aspartate 4-semialdehyde => (2S,4S)-4-Hydroxy-2,3,4,5-tetrahydrodipicolinate. L-Aspartate 4-semialdehyde + Pyruvate <=> (2S,4S)-4-Hydroxy-2,3,4,5-tetrahydrodipicolinate + H2O (R10147, EC 4.3.3.7). Catalysed by 4-hydroxy-tetrahydrodipicolinate synthase: AZF00_12010, AZF00_12170.
Step 4: (2S,4S)-4-Hydroxy-2,3,4,5-tetrahydrodipicolinate => 2,3,4,5-Tetrahydrodipicolinate. 2,3,4,5-Tetrahydrodipicolinate + NAD+ + H2O <=> (2S,4S)-4-Hydroxy-2,3,4,5-tetrahydrodipicolinate + NADH + H+ (R04198, EC 1.17.1.8). Catalysed by 4-hydroxy-tetrahydrodipicolinate reductase: AZF00_03410. Alternatively: 2,3,4,5-Tetrahydrodipicolinate + NADP+ + H2O <=> (2S,4S)-4-Hydroxy-2,3,4,5-tetrahydrodipicolinate + NADPH + H+ (R04199, EC 1.17.1.8). Catalysed by 4-hydroxy-tetrahydrodipicolinate reductase: AZF00_03410.
Step 5: 2,3,4,5-Tetrahydrodipicolinate => N-Succinyl-2-L-amino-6-oxoheptanedioate. Succinyl-CoA + 2,3,4,5-Tetrahydrodipicolinate + H2O <=> CoA + N-Succinyl-2-L-amino-6-oxoheptanedioate (R04365, EC 2.3.1.117). Catalysed by 2,3,4,5-tetrahydropyridine-2,6-dicarboxylate N-succinyltransferase: AZF00_12525.
Step 6: N-Succinyl-2-L-amino-6-oxoheptanedioate <=> N-Succinyl-LL-2,6-diaminoheptanedioate. N-Succinyl-LL-2,6-diaminoheptanedioate + 2-Oxoglutarate <=> N-Succinyl-2-L-amino-6-oxoheptanedioate + L-Glutamate (R04475, EC 2.6.1.17). Catalysed by acetylornithine/N-succinyldiaminopimelate aminotransferase: AZF00_15495; N-succinyldiaminopimelate aminotransferase: AZF00_12510.
Step 7: N-Succinyl-LL-2,6-diaminoheptanedioate => LL-2,6-Diaminoheptanedioate. N-Succinyl-LL-2,6-diaminoheptanedioate + H2O <=> Succinate + LL-2,6-Diaminoheptanedioate (R02734, EC 3.5.1.18). Catalysed by succinyl-diaminopimelate desuccinylase: AZF00_12715.
Step 8: LL-2,6-Diaminoheptanedioate <=> meso-2,6-Diaminoheptanedioate (R02735, EC 5.1.1.7). Catalysed by diaminopimelate epimerase: AZF00_00985.
Step 9: meso-2,6-Diaminoheptanedioate => L-Lysine. meso-2,6-Diaminoheptanedioate <=> L-Lysine + CO2 (R00451, EC 4.1.1.20). Catalysed by diaminopimelate decarboxylase: AZF00_00990.

Further reactions
- meso-2,6-Diaminoheptanedioate => UDP-N-acetylmuramoyl-L-alanyl-gamma-D-glutamyl-meso-2,6-diaminopimelate. ATP + UDP-N-acetylmuramoyl-L-alanyl-D-glutamate + meso-2,6-Diaminoheptanedioate <=> ADP + Orthophosphate + UDP-N-acetylmuramoyl-L-alanyl-gamma-D-glutamyl-meso-2,6-diaminopimelate (R02788, EC 6.3.2.13). Catalysed by UDP-N-acetylmuramoyl-L-alanyl-D-glutamate--2,6-diaminopimelate ligase: AZF00_14585.
- UDP-N-acetylmuramoyl-L-alanyl-gamma-D-glutamyl-meso-2,6-diaminopimelate => UDP-N-acetylmuramoyl-L-alanyl-D-glutamyl-6-carboxy-L-lysyl-D-alanyl-D-alanine. ATP + UDP-N-acetylmuramoyl-L-alanyl-gamma-D-glutamyl-meso-2,6-diaminopimelate + D-Alanyl-D-alanine <=> ADP + Orthophosphate + UDP-N-acetylmuramoyl-L-alanyl-D-glutamyl-6-carboxy-L-lysyl-D-alanyl-D-alanine (R04617, EC 6.3.2.10). Catalysed by UDP-N-acetylmuramoyl-tripeptide--D-alanyl-D-alanine ligase: AZF00_14580.
- L-Homoserine <=> L-Aspartate 4-semialdehyde. L-Homoserine + NAD+ <=> L-Aspartate 4-semialdehyde + NADH + H+ (R01773, EC 1.1.1.3). Catalysed by homoserine dehydrogenase: AZF00_10295.
- L-Homoserine <=> L-Aspartate 4-semialdehyde. L-Homoserine + NADP+ <=> L-Aspartate 4-semialdehyde + NADPH + H+ (R01775, EC 1.1.1.3). Catalysed by homoserine dehydrogenase: AZF00_10295.

The pathway described above: Lysine biosynthesis - Zhongshania aliphaticivorans
KEGG pathway zal00300
Class: Metabolism > Amino acid metabolism

Modules complete in this genome
- Lysine biosynthesis, succinyl-DAP pathway, aspartate => lysine (M00016)
